A KEGG organism pathway
Organism: Shewanella yunxiaonensis (Prokaryotes > Bacteria > other Gammaproteobacteria > Shewanella)
Derived from the reference map by orthology, which does not show that the pathway is active here.

Reaction sequence 1:
(1) L-Leucine <=> 4-Methyl-2-oxopentanoate. L-Leucine + 2-Oxoglutarate <=> 4-Methyl-2-oxopentanoate + L-Glutamate (R01090, EC 2.6.1.42). Catalysed by branched-chain amino acid aminotransferase: KDN34_15850.
(2) 4-Methyl-2-oxopentanoate + Enzyme N6-(lipoyl)lysine => [Dihydrolipoyllysine-residue (2-methylpropanoyl)transferase] S-(3-methylbutanoyl)dihydrolipoyllysine. 4-Methyl-2-oxopentanoate + Thiamin diphosphate <=> 3-Methyl-1-hydroxybutyl-ThPP + CO2 (R07601, EC 1.2.4.4). Catalysed by 2-oxoisovalerate dehydrogenase E1 component subunit alpha: KDN34_08840; 2-oxoisovalerate dehydrogenase E1 component subunit beta: KDN34_08835. Then: 3-Methyl-1-hydroxybutyl-ThPP + Enzyme N6-(lipoyl)lysine <=> [Dihydrolipoyllysine-residue (2-methylpropanoyl)transferase] S-(3-methylbutanoyl)dihydrolipoyllysine + Thiamin diphosphate (R07602, EC 1.2.4.4). Catalysed by 2-oxoisovalerate dehydrogenase E1 component subunit alpha: KDN34_08840; 2-oxoisovalerate dehydrogenase E1 component subunit beta: KDN34_08835.
(3) [Dihydrolipoyllysine-residue (2-methylpropanoyl)transferase] S-(3-methylbutanoyl)dihydrolipoyllysine => 3-Methylbutanoyl-CoA + Enzyme N6-(dihydrolipoyl)lysine. 3-Methylbutanoyl-CoA + Enzyme N6-(dihydrolipoyl)lysine <=> CoA + [Dihydrolipoyllysine-residue (2-methylpropanoyl)transferase] S-(3-methylbutanoyl)dihydrolipoyllysine (R04097, EC 2.3.1.168). Catalysed by 2-oxoisovalerate dehydrogenase E2 component (dihydrolipoyl transacylase): KDN34_08830.
(4) Enzyme N6-(dihydrolipoyl)lysine => Enzyme N6-(lipoyl)lysine. Enzyme N6-(dihydrolipoyl)lysine + NAD+ <=> Enzyme N6-(lipoyl)lysine + NADH + H+ (R07618, EC 1.8.1.4). Catalysed by dihydrolipoyl dehydrogenase: lpdA (KDN34_01400).
(5) From the product of step 3: 3-Methylbutanoyl-CoA => 3-Methylcrotonyl-CoA. 3-Methylbutanoyl-CoA + FAD <=> 3-Methylcrotonyl-CoA + FADH2 (R04095, EC 1.3.8.4). Catalysed by isovaleryl-CoA dehydrogenase: KDN34_04960.
(6) 3-Methylcrotonyl-CoA => 3-Methylglutaconyl-CoA. ATP + 3-Methylcrotonyl-CoA + HCO3- <=> ADP + Orthophosphate + 3-Methylglutaconyl-CoA (R04138, EC 6.4.1.4). Catalysed by 3-methylcrotonyl-CoA carboxylase alpha subunit: KDN34_04945; 3-methylcrotonyl-CoA carboxylase beta subunit: KDN34_04955.
(7) 3-Methylglutaconyl-CoA <=> (S)-3-Hydroxy-3-methylglutaryl-CoA. (S)-3-Hydroxy-3-methylglutaryl-CoA <=> 3-Methylglutaconyl-CoA + H2O (R02085, EC 4.2.1.18). Catalysed by methylglutaconyl-CoA hydratase: KDN34_04950.
(8) (S)-3-Hydroxy-3-methylglutaryl-CoA => Acetoacetate. (S)-3-Hydroxy-3-methylglutaryl-CoA <=> Acetyl-CoA + Acetoacetate (R01360, EC 4.1.3.4). Catalysed by hydroxymethylglutaryl-CoA lyase: KDN34_04940.

Further reactions:
- L-Leucine <=> 4-Methyl-2-oxopentanoate. L-Leucine + H2O + NAD+ <=> 4-Methyl-2-oxopentanoate + Ammonia + NADH + H+ (R01088, EC 1.4.1.9). Catalysed by leucine dehydrogenase: KDN34_08020.
- 3-Methyl-2-oxobutanoic acid + Thiamin diphosphate => 2-Methyl-1-hydroxypropyl-ThPP. 3-Methyl-2-oxobutanoic acid + Thiamin diphosphate <=> 2-Methyl-1-hydroxypropyl-ThPP + CO2 (R07599, EC 1.2.4.4). Catalysed by 2-oxoisovalerate dehydrogenase E1 component subunit alpha: KDN34_08840; 2-oxoisovalerate dehydrogenase E1 component subunit beta: KDN34_08835.
- 2-Methyl-1-hydroxypropyl-ThPP + Enzyme N6-(lipoyl)lysine <=> [Dihydrolipoyllysine-residue (2-methylpropanoyl)transferase] S-(2-methylpropanoyl)dihydrolipoyllysine + Thiamin diphosphate (R07600, EC 1.2.4.4). Catalysed by 2-oxoisovalerate dehydrogenase E1 component subunit alpha: KDN34_08840; 2-oxoisovalerate dehydrogenase E1 component subunit beta: KDN34_08835.
- (S)-3-Methyl-2-oxopentanoic acid + Thiamin diphosphate => 2-Methyl-1-hydroxybutyl-ThPP. (S)-3-Methyl-2-oxopentanoic acid + Thiamin diphosphate <=> 2-Methyl-1-hydroxybutyl-ThPP + CO2 (R07603, EC 1.2.4.4). Catalysed by 2-oxoisovalerate dehydrogenase E1 component subunit alpha: KDN34_08840; 2-oxoisovalerate dehydrogenase E1 component subunit beta: KDN34_08835.
- Enzyme N6-(lipoyl)lysine + 2-Methyl-1-hydroxybutyl-ThPP => [Dihydrolipoyllysine-residue (2-methylpropanoyl)transferase] S-(2-methylbutanoyl)dihydrolipoyllysine + Thiamin diphosphate. 2-Methyl-1-hydroxybutyl-ThPP + Enzyme N6-(lipoyl)lysine <=> [Dihydrolipoyllysine-residue (2-methylpropanoyl)transferase] S-(2-methylbutanoyl)dihydrolipoyllysine + Thiamin diphosphate (R07604, EC 1.2.4.4). Catalysed by 2-oxoisovalerate dehydrogenase E1 component subunit alpha: KDN34_08840; 2-oxoisovalerate dehydrogenase E1 component subunit beta: KDN34_08835.
- [Dihydrolipoyllysine-residue (2-methylpropanoyl)transferase] S-(2-methylbutanoyl)dihydrolipoyllysine => (S)-2-Methylbutanoyl-CoA + Enzyme N6-(dihydrolipoyl)lysine. (S)-2-Methylbutanoyl-CoA + Enzyme N6-(dihydrolipoyl)lysine <=> CoA + [Dihydrolipoyllysine-residue (2-methylpropanoyl)transferase] S-(2-methylbutanoyl)dihydrolipoyllysine (R03174, EC 2.3.1.168). Catalysed by 2-oxoisovalerate dehydrogenase E2 component (dihydrolipoyl transacylase): KDN34_08830.
- 2-Methylbut-2-enoyl-CoA => (2S,3S)-3-Hydroxy-2-methylbutanoyl-CoA. (2S,3S)-3-Hydroxy-2-methylbutanoyl-CoA <=> 2-Methylbut-2-enoyl-CoA + H2O (R04204, EC 4.2.1.17). Catalysed by 3-hydroxyacyl-CoA dehydrogenase / enoyl-CoA hydratase / 3-hydroxybutyryl-CoA epimerase: fadJ (KDN34_10235); 3-hydroxyacyl-CoA dehydrogenase / enoyl-CoA hydratase / 3-hydroxybutyryl-CoA epimerase / enoyl-CoA isomerase: fadB (KDN34_00060).
- (2S,3S)-3-Hydroxy-2-methylbutanoyl-CoA <=> 2-Methylacetoacetyl-CoA. (2S,3S)-3-Hydroxy-2-methylbutanoyl-CoA + NAD+ <=> 2-Methylacetoacetyl-CoA + NADH + H+ (R04203, EC 1.1.1.35). Catalysed by 3-hydroxyacyl-CoA dehydrogenase / enoyl-CoA hydratase / 3-hydroxybutyryl-CoA epimerase: fadJ; 3-hydroxyacyl-CoA dehydrogenase / enoyl-CoA hydratase / 3-hydroxybutyryl-CoA epimerase / enoyl-CoA isomerase: fadB.
- 2-Methylacetoacetyl-CoA => Propanoyl-CoA + Acetyl-CoA. Propanoyl-CoA + Acetyl-CoA <=> CoA + 2-Methylacetoacetyl-CoA (R00927, EC 2.3.1.16). Catalysed by acetyl-CoA acyltransferase: fadA (KDN34_00055), fadI (KDN34_10240).
- Acetyl-CoA <=> Acetoacetyl-CoA. 2 Acetyl-CoA <=> CoA + Acetoacetyl-CoA (R00238, EC 2.3.1.16, 2.3.1.9). Catalysed by acetyl-CoA C-acetyltransferase: KDN34_10760; acetyl-CoA acyltransferase: fadA, fadI.
- [Dihydrolipoyllysine-residue (2-methylpropanoyl)transferase] S-(2-methylpropanoyl)dihydrolipoyllysine => 2-Methylpropanoyl-CoA + Enzyme N6-(dihydrolipoyl)lysine. 2-Methylpropanoyl-CoA + Enzyme N6-(dihydrolipoyl)lysine <=> CoA + [Dihydrolipoyllysine-residue (2-methylpropanoyl)transferase] S-(2-methylpropanoyl)dihydrolipoyllysine (R02662, EC 2.3.1.168). Catalysed by 2-oxoisovalerate dehydrogenase E2 component (dihydrolipoyl transacylase): KDN34_08830.
- 2-Methylprop-2-enoyl-CoA => (S)-3-Hydroxyisobutyryl-CoA. 2-Methylprop-2-enoyl-CoA + H2O <=> (S)-3-Hydroxyisobutyryl-CoA (R04224, EC 4.2.1.17). Catalysed by 3-hydroxyacyl-CoA dehydrogenase / enoyl-CoA hydratase / 3-hydroxybutyryl-CoA epimerase: fadJ; 3-hydroxyacyl-CoA dehydrogenase / enoyl-CoA hydratase / 3-hydroxybutyryl-CoA epimerase / enoyl-CoA isomerase: fadB.
- (S)-3-Hydroxyisobutyrate <=> (S)-Methylmalonate semialdehyde. (S)-3-Hydroxyisobutyrate + NAD+ <=> (S)-Methylmalonate semialdehyde + NADH + H+ (R05066, EC 1.1.1.31). Catalysed by 3-hydroxyisobutyrate dehydrogenase: mmsB (KDN34_10735).
- 3-Methylcrotonyl-CoA <=> 3-Hydroxyisovaleryl-CoA. 3-Hydroxyisovaleryl-CoA <=> 3-Methylcrotonyl-CoA + H2O (R04137, EC 4.2.1.17). Catalysed by 3-hydroxyacyl-CoA dehydrogenase / enoyl-CoA hydratase / 3-hydroxybutyryl-CoA epimerase: fadJ; 3-hydroxyacyl-CoA dehydrogenase / enoyl-CoA hydratase / 3-hydroxybutyryl-CoA epimerase / enoyl-CoA isomerase: fadB.
- Acetoacetate <=> Acetoacetyl-CoA. Succinyl-CoA + Acetoacetate <=> Succinate + Acetoacetyl-CoA (R00410, EC 2.8.3.5). Catalysed by 3-oxoacid CoA-transferase subunit A: KDN34_04935; 3-oxoacid CoA-transferase subunit B: KDN34_04930.
- L-Valine <=> 3-Methyl-2-oxobutanoic acid. L-Valine + 2-Oxoglutarate <=> 3-Methyl-2-oxobutanoic acid + L-Glutamate (R01214, EC 2.6.1.42). Catalysed by branched-chain amino acid aminotransferase: KDN34_15850.
- L-Valine <=> 3-Methyl-2-oxobutanoic acid. L-Valine + H2O + NAD+ <=> 3-Methyl-2-oxobutanoic acid + Ammonia + NADH + H+ (R01434, EC 1.4.1.9). Catalysed by leucine dehydrogenase: KDN34_08020.
- 2-Methyl-3-oxopropanoate => Propanoyl-CoA. 2-Methyl-3-oxopropanoate + CoA + NAD+ <=> Propanoyl-CoA + CO2 + NADH + H+ (R00922, EC 1.2.1.27). Catalysed by malonate-semialdehyde dehydrogenase (acetylating) / methylmalonate-semialdehyde dehydrogenase: KDN34_10755.
- L-Isoleucine <=> (S)-3-Methyl-2-oxopentanoic acid. L-Isoleucine + 2-Oxoglutarate <=> (S)-3-Methyl-2-oxopentanoic acid + L-Glutamate (R02199, EC 2.6.1.42). Catalysed by branched-chain amino acid aminotransferase: KDN34_15850.

Name of this pathway: Valine, leucine and isoleucine degradation - Shewanella yunxiaonensis
KEGG pathway syk00280
Class: Metabolism > Amino acid metabolism

Modules complete in this genome:
- Leucine degradation, leucine => acetoacetate + acetyl-CoA (M00036)
